L-serine biosynthesis in Claviceps africana

Class: Amino-acid biosynthesis. Proteins placed by automatic annotation (unreviewed entries).

Sub-pathway: L-serine from 3-phospho-D-glycerate
Step 1 of 3: phosphoglycerate dehydrogenase (EC 1.1.1.95). Genes: E4U42_000792 (A0A8K0JFV8)
  (2R)-3-phosphoglycerate + NAD(+) = 3-phosphooxypyruvate + NADH + H(+) [RHEA:12641]
Step 2 of 3: phosphoserine transaminase (EC 2.6.1.52). Genes: E4U42_000552 (A0A8K0JA48)
  O-phospho-L-serine + 2-oxoglutarate = 3-phosphooxypyruvate + L-glutamate [RHEA:14329]
  4-(phosphooxy)-L-threonine + 2-oxoglutarate = (R)-3-hydroxy-2-oxo-4-phosphooxybutanoate + L-glutamate [RHEA:16573]

Not placed at a step:
Other members. Genes: E4U42_003131 (A0A8K0NJ92)
